Glycogen biosynthesis in Breznakia blatticola

Class: Glycan biosynthesis. Proteins placed by automatic annotation (unreviewed entries).

Member: glucose-1-phosphate adenylyltransferase (EC 2.7.7.27). Genes: glgC (EDD63_1379, A0A4R7ZHV2)
  alpha-D-glucose 1-phosphate + ATP + H(+) = ADP-alpha-D-glucose + diphosphate [RHEA:12120]
Member: starch synthase (EC 2.4.1.21). Genes: glgA (EDD63_1377, A0A4R7ZEL5)
  [(1->4)-alpha-D-glucosyl](n) + ADP-alpha-D-glucose = [(1->4)-alpha-D-glucosyl](n+1) + ADP + H(+) [RHEA:18189]
Other members. Genes: EDD63_1144 (A0A4V3G7S4)
